Organism: Brevundimonas mediterranea. Proteins placed by automatic annotation (unreviewed entries).

Sub-pathway: ADP-L-glycero-beta-D-manno-heptose from D-glycero-beta-D-manno-heptose 7-phosphate
Step 1 of 4: D-glycero-beta-D-manno-heptose-7-phosphate kinase (EC 2.7.1.167); D-glycero-beta-D-manno-heptose 1-phosphate adenylyltransferase (EC 2.7.7.70). Genes: hldE (BREV_BREV_02684, A0A7Z9C6R8)
  D-glycero-beta-D-manno-heptose 7-phosphate + ATP = D-glycero-beta-D-manno-heptose 1,7-bisphosphate + ADP + H(+) [RHEA:27473]
  D-glycero-beta-D-manno-heptose 1-phosphate + ATP + H(+) = ADP-D-glycero-beta-D-manno-heptose + diphosphate [RHEA:27465]
Step 4 of 4: ADP-glyceromanno-heptose 6-epimerase (EC 5.1.3.20). Genes: hldD (BREV_BREV_02683, A0A7Z9C6U0)
  ADP-D-glycero-beta-D-manno-heptose = ADP-L-glycero-beta-D-manno-heptose [RHEA:17577]

Pathway: ADP-L-glycero-beta-D-manno-heptose biosynthesis (nucleotide-sugar biosynthesis) in Brevundimonas mediterranea.
